L-valine degradation in Pseudidiomarina salinarum

Class: Amino-acid degradation. Proteins placed by automatic annotation (unreviewed entries).

Member: 3-hydroxyisobutyrate dehydrogenase (EC 1.1.1.31). Genes: IDSA_03070 (A0A094JGK1)
  3-hydroxy-2-methylpropanoate + NAD(+) = 2-methyl-3-oxopropanoate + NADH + H(+) [RHEA:17681]
